A KEGG organism pathway
Organism: Lytechinus variegatus (green sea urchin) (Eukaryotes > Animals > other Deuterostomes > Echinoderms)
Projected from a reference pathway through KEGG orthologs, so not all of it need apply to this organism.

## Reactions
- 1-Methylxanthine => 1-Methyluric acid. 1-Methylxanthine + H2O + Oxygen <=> 1-Methyluric acid + Hydrogen peroxide (R07942, EC 1.17.3.2). Catalysed by xanthine dehydrogenase/oxidase: 121408377, 121409162, 121418051, 121418414, 121418924.
- 1,3,7-Trimethyluric acid => 3,6,8-Trimethylallantoin. 1,3,7-Trimethyluric acid + Oxygen + 2 H2O <=> 3,6,8-Trimethylallantoin + CO2 + Hydrogen peroxide (R07981, EC 1.7.3.3). Catalysed by urate oxidase: 121428678.
- 1,7-Dimethylxanthine <=> 5-Acetylamino-6-formylamino-3-methyluracil (R07940, EC 2.3.1.5). Catalysed by arylamine N-acetyltransferase: 121409161.
- 1,7-Dimethylxanthine => 1,7-Dimethyluric acid. 1,7-Dimethylxanthine + Oxygen + H2O <=> 1,7-Dimethyluric acid + Hydrogen peroxide (R07977, EC 1.17.3.2). Catalysed by xanthine dehydrogenase/oxidase: 121408377, 121409162, 121418051, 121418414, 121418924.
- Theobromine => 3,7-Dimethyluric acid. Theobromine + H2O + Oxygen <=> 3,7-Dimethyluric acid + Hydrogen peroxide (R07978, EC 1.17.3.2). Catalysed by xanthine dehydrogenase/oxidase: 121408377, 121409162, 121418051, 121418414, 121418924.
- 7-Methylxanthine => 7-Methyluric acid. 7-Methylxanthine + Oxygen + H2O <=> 7-Methyluric acid + Hydrogen peroxide (R07979, EC 1.17.3.2). Catalysed by xanthine dehydrogenase/oxidase: 121408377, 121409162, 121418051, 121418414, 121418924.

Name of this pathway: Caffeine metabolism - Lytechinus variegatus (green sea urchin)
KEGG pathway lvg00232
Class: Metabolism > Biosynthesis of other secondary metabolites
